Integrated stress response (ISR) signaling pathway - Oceanicoccus sagamiensis
KEGG pathway osg04156
Organism: Oceanicoccus sagamiensis (Prokaryotes > Bacteria > other Gammaproteobacteria > Oceanicoccus)
Genes are placed on KEGG's reference pathway by orthology. The organism may not use every step.
Class: Cellular Processes > Cell growth and death

Genes
BST96_19660: molecular chaperone HtpG [K04079]
BST96_02100: tRNA-Met [K14230]
BST96_09210: tRNA-Met [K14230]
BST96_10645: tRNA-Met [K14230]
BST96_11355: tRNA-Met [K14230]
BST96_03690: molecular chaperone DnaK [K04043]
BST96_01295: chaperonin GroL [K04077; EC 5.6.1.7]
